Organism: Paucidesulfovibrio gracilis DSM 16080. Proteins placed by automatic annotation (unreviewed entries).

Member: tRNA-guanosine(34) preQ1 transglycosylase (EC 2.4.2.29). Genes: tgt (SAMN02745704_01004, A0A1T4WJQ0)
  7-aminomethyl-7-carbaguanine + guanosine(34) in tRNA = 7-aminomethyl-7-carbaguanosine(34) in tRNA + guanine [RHEA:24104]
Member: S-adenosylmethionine:tRNA ribosyltransferase-isomerase (EC 2.4.99.17). Genes: queA (SAMN02745704_02286, A0A1T4XNC1)
  7-aminomethyl-7-carbaguanosine(34) in tRNA + S-adenosyl-L-methionine = epoxyqueuosine(34) in tRNA + adenine + L-methionine + 2 H(+) [RHEA:32155]
Member: epoxyqueuosine reductase (EC 1.17.99.6). Genes: queH (SAMN02745704_01848, A0A1T4X8A7)
  epoxyqueuosine(34) in tRNA + AH2 = queuosine(34) in tRNA + A + H2O [RHEA:32159]

Pathway: tRNA-queuosine biosynthesis (trna modification) in Paucidesulfovibrio gracilis DSM 16080.
